Propanoate metabolism in Aliivibrio sp.
Subsystem of Aliivibrio_sp__A11_bc57__testmultiplegenomes_RAST_fbamodel_SEED_model (TheMEMOLab/SalmonMicrobialGenomeAtlas_SMGA), a genome-scale metabolic model of Aliivibrio sp.. It holds 6 reactions and 11 genes.
The model file names no subsystems; reactions are grouped by the subsystem or pathway that their identifiers have in BiGG, VMH, KEGG or MetaCyc, so a group may be only a fragment of its pathway.

reaction | equation | compartment | EC | gene rule | PMID
propanoyl CoA formate C propanoyltransferase | CoA + 2-Oxobutyrate <=> Formate + Propionyl-CoA | cytosol_0 | 2.3.1.-, 2.3.1.54 | Aliivibrio_sp._A11_bc57__testmultiplegenomes.RAST.CDS.433 | -
propanoyl CoA phosphate propanoyltransferase | Phosphate + Propionyl-CoA <=> CoA + Propionyl phosphate | cytosol_0 | 2.3.1.-, 2.3.1.222, 2.3.1.8 | Aliivibrio_sp._A11_bc57__testmultiplegenomes.RAST.CDS.1405 | -
glycerone phosphate phosphate lyase methylglyoxal forming | Glycerone-phosphate => Phosphate + 2-Oxopropanal | cytosol_0 | 4.2.3.3 | Aliivibrio_sp._A11_bc57__testmultiplegenomes.RAST.CDS.399 | -
Propionyladenylate CoA propionyltransferase | CoA + Propionyladenylate => AMP + H+ + Propionyl-CoA | cytosol_0 | 6.2.1.1, 6.2.1.17 | Aliivibrio_sp._A11_bc57__testmultiplegenomes.RAST.CDS.2442 | -
(2S,3R)-3-Hydroxybutane-1,2,3-tricarboxylate hydro-lyase | Methylisocitrate <=> H2O + cis-2-Methylaconitate | cytosol_0 | 4.2.1.99 | Aliivibrio_sp._A11_bc57__testmultiplegenomes.RAST.CDS.2655 | -
Propane-1,3-diol:NAD+ 1-oxidoreductase | NADH + H+ + Propanal <=> NAD + Optal | cytosol_0 | 1.1.1.1, 1.1.1.202 | Aliivibrio_sp._A11_bc57__testmultiplegenomes.RAST.CDS.1315 or Aliivibrio_sp._A11_bc57__testmultiplegenomes.RAST.CDS.1117 or Aliivibrio_sp._A11_bc57__testmultiplegenomes.RAST.CDS.3072 or Aliivibrio_sp._A11_bc57__testmultiplegenomes.RAST.CDS.1316 or Aliivibrio_sp._A11_bc57__testmultiplegenomes.RAST.CDS.1116 or Aliivibrio_sp._A11_bc57__testmultiplegenomes.RAST.CDS.1010 | -